Pathway: Thiamine metabolism - Kwoniella newhampshirensis
KEGG pathway kne00730
Organism: Kwoniella newhampshirensis (Eukaryotes > Fungi > Basidiomycetes > Tremellomycetes)
Projected from a reference pathway through KEGG orthologs, so not all of it need apply to this organism.
Class: Metabolism > Metabolism of cofactors and vitamins

## Reactions
  4-Amino-2-methyl-5-(phosphooxymethyl)pyrimidine => 4-Amino-5-hydroxymethyl-2-methylpyrimidine diphosphate. ATP + 4-Amino-2-methyl-5-(phosphooxymethyl)pyrimidine <=> ADP + 4-Amino-5-hydroxymethyl-2-methylpyrimidine diphosphate (R04509, EC 2.7.4.7). Catalysed by hydroxymethylpyrimidine/phosphomethylpyrimidine kinase / thiaminase: IAR55_003236 (92180494).
  4-Amino-5-hydroxymethyl-2-methylpyrimidine diphosphate + 2-(2-Carboxy-4-methylthiazol-5-yl)ethyl phosphate => Thiamin monophosphate. 4-Amino-5-hydroxymethyl-2-methylpyrimidine diphosphate + 2-(2-Carboxy-4-methylthiazol-5-yl)ethyl phosphate <=> Thiamin monophosphate + Diphosphate + CO2 (R10712, EC 2.5.1.3). Catalysed by thiamine-phosphate diphosphorylase / hydroxyethylthiazole kinase: IAR55_003884 (92181142).
  Thiamine => Thiamin diphosphate. ATP + Thiamine <=> AMP + Thiamin diphosphate (R00619, EC 2.7.6.2). Catalysed by thiamine pyrophosphokinase: IAR55_004032 (92181290).
  5-(2-Hydroxyethyl)-4-methylthiazole => 4-Methyl-5-(2-phosphooxyethyl)thiazole. ATP + 5-(2-Hydroxyethyl)-4-methylthiazole <=> ADP + 4-Methyl-5-(2-phosphooxyethyl)thiazole (R04448, EC 2.7.1.50). Catalysed by thiamine-phosphate diphosphorylase / hydroxyethylthiazole kinase: IAR55_003884.
  4-Amino-5-hydroxymethyl-2-methylpyrimidine => 4-Amino-2-methyl-5-(phosphooxymethyl)pyrimidine. ATP + 4-Amino-5-hydroxymethyl-2-methylpyrimidine <=> ADP + 4-Amino-2-methyl-5-(phosphooxymethyl)pyrimidine (R03471, EC 2.7.1.49). Catalysed by hydroxymethylpyrimidine/phosphomethylpyrimidine kinase / thiaminase: IAR55_003236.
  4-Amino-5-hydroxymethyl-2-methylpyrimidine diphosphate + 4-Methyl-5-(2-phosphooxyethyl)thiazole => Thiamin monophosphate. 4-Amino-5-hydroxymethyl-2-methylpyrimidine diphosphate + 4-Methyl-5-(2-phosphooxyethyl)thiazole <=> Diphosphate + Thiamin monophosphate (R03223, EC 2.5.1.3). Catalysed by thiamine-phosphate diphosphorylase / hydroxyethylthiazole kinase: IAR55_003884.
  Thiamin diphosphate => Thiamin triphosphate. Thiamin diphosphate + ADP <=> Thiamin triphosphate + AMP (R11319, EC 2.7.4.3). Catalysed by adenylate kinase: IAR55_006037 (92183295).
  Thiamine => 4-Amino-5-hydroxymethyl-2-methylpyrimidine + 5-(2-Hydroxyethyl)-4-methylthiazole. Thiamine + H2O <=> 4-Amino-5-hydroxymethyl-2-methylpyrimidine + 5-(2-Hydroxyethyl)-4-methylthiazole + H+ (R02133, EC 3.5.99.2). Catalysed by hydroxymethylpyrimidine/phosphomethylpyrimidine kinase / thiaminase: IAR55_003236.
  4-Amino-5-aminomethyl-2-methylpyrimidine => 4-Amino-5-hydroxymethyl-2-methylpyrimidine. 4-Amino-5-aminomethyl-2-methylpyrimidine + H2O <=> 4-Amino-5-hydroxymethyl-2-methylpyrimidine + Ammonia (R09993, EC 3.5.99.2). Catalysed by hydroxymethylpyrimidine/phosphomethylpyrimidine kinase / thiaminase: IAR55_003236.
  [Enzyme]-cysteine + L-Cysteine => [Enzyme]-S-sulfanylcysteine. [Enzyme]-cysteine + L-Cysteine <=> [Enzyme]-S-sulfanylcysteine + L-Alanine (R07460, EC 2.8.1.7). Catalysed by cysteine desulfurase: IAR55_005774 (92183032).
